Glutathione metabolism in Indolivaga macrotermitis

Class: Sulfur metabolism. Proteins placed by automatic annotation (unreviewed entries).

Member: gamma-glutamyltransferase (EC 2.3.2.2); glutathione gamma-glutamate hydrolase (EC 3.4.19.13). Genes: SAMN05444362_11016 (A0A1M5EFA8)
  an N-terminal (5-L-glutamyl)-[peptide] + an alpha-amino acid = 5-L-glutamyl amino acid + an N-terminal L-alpha-aminoacyl-[peptide] [RHEA:23904]
  an S-substituted glutathione + H2O = an S-substituted L-cysteinylglycine + L-glutamate [RHEA:59468]
  glutathione + H2O = L-cysteinylglycine + L-glutamate [RHEA:28807]
